Gravitropism under normal or artificial gravity environments

Organism: Cajanus cajan
Source: Plant Reactome R-CCA-9826798; GO: gravitropism (GO:0009630)

Inferred computationally, by protein orthology, from the curated rice pathway; names of forms and residue numbers follow that pathway's proteins.

Part of: Responses to stimuli: abiotic stimuli and stresses
Contains the pathways:
- Regulation of seed germination and coleoptile growth under submergence and normal gravity environment
- Root gravitropism
- Shoot gravitropism: development, growth, and architecture of shoot in response to gravity

Genes (sub-pathways included) (169): C.cajan_00060, C.cajan_00953, C.cajan_01609, C.cajan_01764, C.cajan_01827, C.cajan_02047, C.cajan_02821, C.cajan_02883, C.cajan_02959, C.cajan_02973, C.cajan_03773, C.cajan_03787, C.cajan_03795, C.cajan_04425, C.cajan_04538, C.cajan_04594, C.cajan_04755, C.cajan_05093, C.cajan_05324, C.cajan_05407, C.cajan_05856, C.cajan_06002, C.cajan_06014, C.cajan_06121, C.cajan_06799, C.cajan_06845, C.cajan_06862, C.cajan_06995, C.cajan_07051, C.cajan_07408, C.cajan_07410, C.cajan_07432, C.cajan_07476, C.cajan_07689, C.cajan_07848, C.cajan_08159, C.cajan_08224, C.cajan_08402, C.cajan_08421, C.cajan_08639, C.cajan_09155, C.cajan_09273, C.cajan_09292, C.cajan_09313, C.cajan_09392, C.cajan_09433, C.cajan_09464, C.cajan_09544, C.cajan_09633, C.cajan_10045, C.cajan_10167, C.cajan_10210, C.cajan_10234, C.cajan_10257, C.cajan_10646, C.cajan_10665, C.cajan_10667, C.cajan_10675, C.cajan_10716, C.cajan_10731, C.cajan_10734, C.cajan_10736, C.cajan_10884, C.cajan_11046, C.cajan_12009, C.cajan_12636, C.cajan_12642, C.cajan_13058, C.cajan_13168, C.cajan_13170, C.cajan_13299, C.cajan_13565, C.cajan_13633, C.cajan_13654, C.cajan_13689, C.cajan_13759, C.cajan_13964, C.cajan_15130, C.cajan_15228, C.cajan_15255, C.cajan_15444, C.cajan_15601, C.cajan_15626, C.cajan_16255, C.cajan_16830, C.cajan_17283, C.cajan_17973, C.cajan_18625, C.cajan_18663, C.cajan_18722, C.cajan_18962, C.cajan_18982, C.cajan_19743, C.cajan_19828, C.cajan_21133, C.cajan_21152, C.cajan_21451, C.cajan_21592, C.cajan_21594, C.cajan_22103, C.cajan_22366, C.cajan_22371, C.cajan_22435, C.cajan_22611, C.cajan_23172, C.cajan_23192, C.cajan_23457, C.cajan_23670, C.cajan_24652, C.cajan_24725, C.cajan_25090, C.cajan_25307, C.cajan_25489, C.cajan_25764, C.cajan_26029, C.cajan_26275, C.cajan_26670, C.cajan_27017, C.cajan_28326, C.cajan_28340, C.cajan_28490, C.cajan_28722, C.cajan_28917, C.cajan_29031, C.cajan_29155, C.cajan_29751, C.cajan_30095, C.cajan_30373, C.cajan_30388, C.cajan_30666, C.cajan_30804, C.cajan_31404, C.cajan_31775, C.cajan_31832, C.cajan_31872, C.cajan_31953, C.cajan_31954, C.cajan_32192, C.cajan_32883, C.cajan_32959, C.cajan_33059, C.cajan_33410, C.cajan_33548, C.cajan_33553, C.cajan_34481, C.cajan_34936, C.cajan_36071, C.cajan_37194, C.cajan_37357, C.cajan_37599, C.cajan_37607, C.cajan_37643, C.cajan_38394, C.cajan_40498, C.cajan_40504, C.cajan_40928, C.cajan_41384, C.cajan_41603, C.cajan_41905, C.cajan_42368, C.cajan_42710, C.cajan_43747, C.cajan_43958, C.cajan_44345, C.cajan_44443, C.cajan_44654, C.cajan_46140, C.cajan_46447, C.cajan_46566
Oryza sativa Japonica Group genes: CPK13, CPK5, RBOHE, RBOHF